Nucleotide excision repair - Dendrobates tinctorius (dyeing poison frog)
KEGG pathway dtc03420
Organism: Dendrobates tinctorius (dyeing poison frog) (Eukaryotes > Animals > Amphibians > Anura)
The steps and any description are KEGG's general ones. This genome's genes are matched to them by orthology.
Class: Genetic Information Processing > Replication and repair

Nucleotide excision repair (NER) is a mechanism to recognize and repair bulky DNA damage caused by compounds, environmental carcinogens, and exposure to UV-light. In humans hereditary defects in the NER pathway are linked to at least three diseases: xeroderma pigmentosum (XP), Cockayne syndrome (CS), and trichothiodystrophy (TTD). The repair of damaged DNA involves at least 30 polypeptides within two different sub-pathways of NER known as transcription-coupled repair (TCR-NER) and global genome repair (GGR-NER). TCR refers to the expedited repair of lesions located in the actively transcribed strand of genes by RNA polymerase II (RNAP II). In GGR-NER the first step of damage recognition involves XPC-hHR23B complex together with XPE complex (in prokaryotes, uvrAB complex). The following steps of GGR-NER and TCR-NER are similar.

## Genes
  CDK7 (141097148): cyclin-dependent kinase 7 [K02202; EC 2.7.11.22, 2.7.11.23]
  POLE (141058615): DNA polymerase epsilon subunit 1 [K02324; EC 2.7.7.7]
  POLE2 (141091943): DNA polymerase epsilon subunit 2 [K02325; EC 2.7.7.7]
  POLE3 (141068233): DNA polymerase epsilon subunit 3 [K02326; EC 2.7.7.7]
  POLD1 (141085538): DNA polymerase delta subunit 1 [K02327; EC 2.7.7.7]
  POLD2 (141100279): DNA polymerase delta subunit 2 [K02328]
  POLR2A (141077367): DNA-directed RNA polymerase II subunit RPB1 [K03006; EC 2.7.7.6]
  POLR2L (141058212): DNA-directed RNA polymerases I, II, and III subunit RPABC5 [K03007]
  141085476: DNA-directed RNA polymerases I, II, and III subunit RPABC5 [K03007]
  141088141: DNA-directed RNA polymerase II subunit RPB11 [K03008]
  POLR2K (141053119): DNA-directed RNA polymerases I, II, and III subunit RPABC4 [K03009]
  POLR2B (141048263): DNA-directed RNA polymerase II subunit RPB2 [K03010; EC 2.7.7.6]
  POLR2C (141078066): DNA-directed RNA polymerase II subunit RPB3 [K03011]
  POLR2D (141095251): DNA-directed RNA polymerase II subunit RPB4 [K03012]
  POLR2E (141050263): DNA-directed RNA polymerases I, II, and III subunit RPABC1 [K03013]
  POLR2F (141052315): DNA-directed RNA polymerases I, II, and III subunit RPABC2 [K03014]
  POLR2G (141058383): DNA-directed RNA polymerase II subunit RPB7 [K03015]
  POLR2H (141100621): DNA-directed RNA polymerases I, II, and III subunit RPABC3 [K03016]
  GTF2H1 (141076786): transcription initiation factor TFIIH subunit 1 [K03141]
  141097067: transcription initiation factor TFIIH subunit 2 [K03142]
  GTF2H3 (141098367): transcription initiation factor TFIIH subunit 3 [K03143]
  GTF2H4 (141091249): transcription initiation factor TFIIH subunit 4 [K03144]
  POLD3 (141051543): DNA polymerase delta subunit 3 [K03504]
  POLD4 (141076104): DNA polymerase delta subunit 4 [K03505]
  POLE4 (141049664): DNA polymerase epsilon subunit 4 [K03506; EC 2.7.7.7]
  RBX1 (141087459): E3 ubiquitin-protein ligase RBX1 [K03868; EC 2.3.2.32]
  PCNA (141070502): proliferating cell nuclear antigen [K04802]
  CCNH (141097256): cyclin H [K06634]
  RPA1 (141080452): replication factor A1 [K07466]
  DDB2 (141046882): DNA damage-binding protein 2 [K10140]
  ERCC8 (141090252): DNA excision repair protein ERCC-8 [K10570]
  CUL4B (141050906): cullin 4 [K10609]
  CUL4A (141076187): cullin 4 [K10609]
  DDB1 (141088049): DNA damage-binding protein 1 [K10610]
  141092558: replication factor A3 [K10740]
  RPA3 (141095797): replication factor A3 [K10740]
  LIG1 (141055141): DNA ligase 1 [K10747; EC 6.5.1.1, 6.5.1.6, 6.5.1.7]
  RFC1 (141073720): replication factor C subunit 1 [K10754]
  RFC2 (141088685): replication factor C subunit 2/4 [K10755]
  RFC4 (141092525): replication factor C subunit 2/4 [K10755]
  RFC5 (141072319): replication factor C subunit 3/5 [K10756]
  RFC3 (141096523): replication factor C subunit 3/5 [K10756]
  XPC (141088807): xeroderma pigmentosum group C-complementing protein [K10838]
  RAD23B (141047557): UV excision repair protein RAD23 [K10839]
  CETN2 (141048072): centrin-2 [K10840]
  ERCC6 (141055113): DNA excision repair protein ERCC-6 [K10841]
  MNAT1 (141085599): CDK-activating kinase assembly factor MAT1 [K10842]
  ERCC3 (141049169): DNA excision repair protein ERCC-3 [K10843; EC 5.6.2.4]
  ERCC2 (141073799): DNA excision repair protein ERCC-2 [K10844; EC 5.6.2.3]
  ERCC5 (141084659): DNA excision repair protein ERCC-5 [K10846]
  XPA (141052478): DNA-repair protein complementing XP-A cells [K10847]
  ERCC4 (141047679): DNA excision repair protein ERCC-4 [K10848; EC 3.1.-.-]
  POLR2M (141098952): DNA-directed RNA polymerase II subunit GRINL1A [K21987]
  UVSSA (141088393): UV-stimulated scaffold protein A [K23720]
